EMBL GEMs Thermodesulfatator atlanticus DSM 21156: Oxidative Phosphorylation
Organism: Thermodesulfatator atlanticus DSM 21156
13 reactions and 9 genes.
The model file names no subsystems; reactions are grouped by the subsystem or pathway that their identifiers have in BiGG, VMH, KEGG or MetaCyc, so a group may be only a fragment of its pathway.

reaction | equation | compartment | EC | gene rule | PMID
ATP synthase (four protons for one ATP) (periplasm) | ADP [cytosol] + Phosphate [cytosol] + 4 H+ [periplasm] -> ATP [cytosol] + 3 H+ [cytosol] + H2O [cytosol] | several | 3.6.3.14 | - | -
Calcium transport via ABC system | ATP [cytosol] + H2O [cytosol] + Calcium [extracellular space] -> ADP [cytosol] + Calcium [cytosol] + H+ [cytosol] + Phosphate [cytosol] | several | 3.6.3.8 | WP_022852361.1 | -
Formate dehydrogenase (quinone-8: 2 protons) | Formate [cytosol] + 3 H+ [cytosol] + Ubiquinone-8 [cytosol] -> CO2 [cytosol] + Ubiquinol-8 [cytosol] + 2 H+ [extracellular space] | several | 1.2.2.1 | WP_084677675.1 | -
Hydrogenase (ubiquinone-8: 2 protons) | 2 H+ [cytosol] + H2 [cytosol] + Ubiquinone-8 [cytosol] -> Ubiquinol-8 [cytosol] + 2 H+ [extracellular space] | several | - | WP_022854121.1 and WP_022854122.1 | -
Hydrogenase (ubiquinone-8: 2 protons) (periplasm) | 2 H+ [cytosol] + H2 [cytosol] + Ubiquinone-8 [cytosol] -> Ubiquinol-8 [cytosol] + 2 H+ [periplasm] | several | - | WP_022854121.1 and WP_022854122.1 | -
Nitrate reductase (Ubiquinol-8) (periplasm) | 2 H+ [cytosol] + Nitrate [cytosol] + Ubiquinol-8 [cytosol] -> H2O [cytosol] + Nitrite [cytosol] + Ubiquinone-8 [cytosol] + 2 H+ [periplasm] | several | - | - | -
Nitrite Reductase (NADH) | 5 H+ + 3 Nicotinamide adenine dinucleotide - reduced + Nitrite -> 2 H2O + 3 Nicotinamide adenine dinucleotide + Ammonium | cytosol | 1.7.1.4 | WP_022852744.1 | -
Thioredoxin reductase (NADPH) | H+ + Nicotinamide adenine dinucleotide phosphate - reduced + Oxidized thioredoxin -> Nicotinamide adenine dinucleotide phosphate + Reduced thioredoxin | cytosol | 1.8.1.9 | WP_022852867.1 | -
Cytochrome oxidase bd (menaquinol-8: 2 protons) (periplasm) | 2 H+ [cytosol] + Menaquinol 8 [cytosol] + 0.5 O2 [cytosol] -> H2O [cytosol] + Menaquinone 8 [cytosol] + 2 H+ [periplasm] | several | - | WP_022853748.1 and WP_022854321.1 and WP_022854322.1 | -
Hydrogenase (menaquinone8: 2 protons) (periplasm) | 2 H+ [cytosol] + H2 [cytosol] + Menaquinone 8 [cytosol] -> Menaquinol 8 [cytosol] + 2 H+ [periplasm] | several | - | WP_022854121.1 and WP_022854122.1 | -
Hydrogenase (Demethylmenaquinone-8: 2 protons) | 2-Demethylmenaquinone 8 [cytosol] + 2 H+ [cytosol] + H2 [cytosol] -> 2-Demethylmenaquinol 8 [cytosol] + 2 H+ [extracellular space] | several | 1.18.99.1 | WP_022854121.1 and WP_022854122.1 | -
Thiosulfate Dehydrogenase Demethylmenaquinol 8  periplasm | 2-Demethylmenaquinol 8 [cytosol] + 2 H+ [periplasm] + Thiosulfate [periplasm] -> 2-Demethylmenaquinone 8 [cytosol] + 2 H+ [cytosol] + Hydrogen sulfide [periplasm] + Sulfite [periplasm] | several | - | - | -
Hydrogenase (Demethylmenaquinone-8: 2 protons) (periplasm) | 2-Demethylmenaquinone 8 [cytosol] + 2 H+ [cytosol] + H2 [cytosol] -> 2-Demethylmenaquinol 8 [cytosol] + 2 H+ [periplasm] | several | 1.18.99.1 | WP_022854121.1 and WP_022854122.1 | -